Organism: Comamonas testosteroni. Proteins placed by automatic annotation (unreviewed entries).

Member: UDP-N-acetylglucosamine diphosphorylase (EC 2.7.7.23); glucosamine-1-phosphate N-acetyltransferase (EC 2.3.1.157). Genes: glmU (NCTC10698_00858, A0A8B4S150)
  N-acetyl-alpha-D-glucosamine 1-phosphate + UTP + H(+) = UDP-N-acetyl-alpha-D-glucosamine + diphosphate [RHEA:13509]
  alpha-D-glucosamine 1-phosphate + acetyl-CoA = N-acetyl-alpha-D-glucosamine 1-phosphate + CoA + H(+) [RHEA:13725]
Member: glucosamine-1-phosphate N-acetyltransferase (EC 2.3.1.157); UDP-N-acetylglucosamine diphosphorylase (EC 2.7.7.23). Genes: glmU (DZC30_14045, A0A373FHT2)
  alpha-D-glucosamine 1-phosphate + acetyl-CoA = N-acetyl-alpha-D-glucosamine 1-phosphate + CoA + H(+) [RHEA:13725]
  N-acetyl-alpha-D-glucosamine 1-phosphate + UTP + H(+) = UDP-N-acetyl-alpha-D-glucosamine + diphosphate [RHEA:13509]
Member: UDP-3-O-(3-hydroxymyristoyl)glucosamine N-acyltransferase (EC 2.3.1.191). Genes: lpxD (DZC30_12590, A0A373FKK6), lpxD (NCTC10698_03639, A0A8B4S727)
  a UDP-3-O-[(3R)-3-hydroxyacyl]-alpha-D-glucosamine + a (3R)-hydroxyacyl-[ACP] = a UDP-2-N,3-O-bis[(3R)-3-hydroxyacyl]-alpha-D-glucosamine + holo-[ACP] + H(+) [RHEA:53836]
Member: lipid-A-disaccharide synthase (EC 2.4.1.182). Genes: lpxB (DZC30_12575, A0A373FKN6), lpxB (NCTC10698_03636, A0A8B4S8G3)
  a lipid X + a UDP-2-N,3-O-bis[(3R)-3-hydroxyacyl]-alpha-D-glucosamine = a lipid A disaccharide + UDP + H(+) [RHEA:67828]

Pathway: LPS lipid A biosynthesis (bacterial outer membrane biogenesis) in Comamonas testosteroni.
